L484_005124 targets
Morus notabilis, PlantRegMap

Method: promoter motif matches that lie in conserved elements or pass the FunTFBS conservation filter

Targets with a functional binding site (FunTFBS) (7):
hypothetical, L484_000785, L484_003211, L484_007183, L484_011016, L484_016408, L484_027556

Targets with a motif in a conserved element (98):
L484_008142, L484_017744, L484_013867, L484_015928, L484_026391, L484_004555, L484_004413, L484_013656, L484_023461, L484_014335, L484_010922, L484_022859, L484_025140, L484_018020, L484_019819, L484_005927, L484_026977, L484_007612, L484_026576, L484_018446, L484_024980, L484_015274, L484_027423, L484_013188, L484_018663,
L484_026898, L484_024086, L484_018813, L484_020045, L484_017189, L484_010492, L484_019959, L484_019741, L484_018538, L484_003645, L484_003571, L484_003735, L484_013446, L484_011552, L484_027992, L484_001841, L484_003407, L484_018019, L484_006317, L484_004722, L484_026379, L484_025493, L484_021073, L484_010172, L484_003899,
L484_024739, L484_028073, L484_017781, L484_016938, L484_019025, L484_017264, L484_015590, L484_019485, L484_025712, L484_004881, L484_004443, L484_024574, L484_003525, L484_011904, L484_019296, L484_026340, L484_017463, L484_021076, L484_016333, Xylem, L484_012105, L484_018826, L484_013722, L484_010704, L484_004484,
L484_006873, L484_016722, L484_022555, L484_003666, L484_017032, L484_025710, L484_021487, L484_014185, L484_013324, L484_023651, L484_017810, L484_028029, L484_025673, L484_026039, L484_005841, L484_007315, L484_027765, L484_006504, L484_009418, L484_015015, L484_023585, L484_002680, L484_011571
